A KEGG organism pathway
Organism: Verminephrobacter eiseniae (Prokaryotes > Bacteria > Betaproteobacteria > Verminephrobacter)
Genes are placed on KEGG's reference pathway by orthology. The organism may not use every step.

[Reactions]
  5-Oxopentanoate <=> Glutarate. 5-Oxopentanoate + NAD+ + H2O <=> Glutarate + NADH + H+ (R02401, EC 1.2.1.20). Catalysed by succinate-semialdehyde dehydrogenase / glutarate-semialdehyde dehydrogenase: Veis_3197, Veis_4041, Veis_4520.
  Glutarate => Glutaryl-CoA. Glutarate + Succinyl-CoA <=> Glutaryl-CoA + Succinate (R13035, EC 2.8.3.-). Catalysed by glutaryl-CoA transferase: Veis_1735.
  Glutaryl-CoA => Crotonoyl-CoA. Glutaryl-CoA + Electron-transferring flavoprotein <=> Crotonoyl-CoA + Reduced electron-transferring flavoprotein + CO2 (R02488, EC 1.3.8.6). Catalysed by glutaryl-CoA dehydrogenase: Veis_1734.
  Crotonoyl-CoA => (S)-3-Hydroxybutanoyl-CoA. (S)-3-Hydroxybutanoyl-CoA <=> Crotonoyl-CoA + H2O (R03026, EC 4.2.1.17). Catalysed by enoyl-CoA hydratase: Veis_0461; 3-hydroxyacyl-CoA dehydrogenase / enoyl-CoA hydratase / 3-hydroxybutyryl-CoA epimerase: Veis_4457.
  (S)-3-Hydroxybutanoyl-CoA <=> Acetoacetyl-CoA. (S)-3-Hydroxybutanoyl-CoA + NAD+ <=> Acetoacetyl-CoA + NADH + H+ (R01975, EC 1.1.1.35). Catalysed by 3-hydroxyacyl-CoA dehydrogenase / enoyl-CoA hydratase / 3-hydroxybutyryl-CoA epimerase: Veis_4457.
  Acetoacetyl-CoA => Acetyl-CoA. 2 Acetyl-CoA <=> CoA + Acetoacetyl-CoA (R00238, EC 2.3.1.16, 2.3.1.9). Catalysed by acetyl-CoA C-acetyltransferase: Veis_1331, Veis_3818, Veis_4458, Veis_1791, Veis_4193, Veis_4960.
  Delta1-Piperideine-2-carboxylate => L-Pipecolate. L-Pipecolate + NADP+ <=> Delta1-Piperideine-2-carboxylate + NADPH + H+ (R02203, EC 1.5.1.1). Catalysed by 1-piperideine-2-carboxylate/1-pyrroline-2-carboxylate reductase [NAD(P)H]: Veis_1338.
  L-Pipecolate => (S)-2,3,4,5-Tetrahydropyridine-2-carboxylate. (S)-2,3,4,5-Tetrahydropyridine-2-carboxylate <=> L-Pipecolate (R08414). Catalysed by L-pipecolate oxidase: Veis_4466.
  L-2-Aminoadipate 6-semialdehyde <=> L-2-Aminoadipate (R13037). Catalysed by L-aminoadipate-semialdehyde dehydrogenase: Veis_0787.
  [Dihydrolipoyllysine-residue succinyltransferase] S-glutaryldihydrolipoyllysine => Glutaryl-CoA. Glutaryl-CoA + Enzyme N6-(dihydrolipoyl)lysine <=> CoA + [Dihydrolipoyllysine-residue succinyltransferase] S-glutaryldihydrolipoyllysine (R02571, EC 2.3.1.61). Catalysed by 2-oxoglutarate dehydrogenase E2 component (dihydrolipoamide succinyltransferase): Veis_3978.
  Enzyme N6-(dihydrolipoyl)lysine => Enzyme N6-(lipoyl)lysine. Enzyme N6-(dihydrolipoyl)lysine + NAD+ <=> Enzyme N6-(lipoyl)lysine + NADH + H+ (R07618, EC 1.8.1.4). Catalysed by dihydrolipoyl dehydrogenase: Veis_1917, Veis_3977.
  5-Aminopentanal => 5-Aminopentanoate. 5-Aminopentanal + NAD+ + H2O <=> 5-Aminopentanoate + NADH + H+ (R12215, EC 1.2.1.19). Catalysed by aminobutyraldehyde dehydrogenase: Veis_3304.
  Delta1-Piperideine-2-carboxylate => L-Pipecolate. L-Pipecolate + NAD+ <=> Delta1-Piperideine-2-carboxylate + NADH + H+ (R02201, EC 1.5.1.1). Catalysed by 1-piperideine-2-carboxylate/1-pyrroline-2-carboxylate reductase [NAD(P)H]: Veis_1338.
  4-Trimethylammoniobutanal => 4-Trimethylammoniobutanoate. 4-Trimethylammoniobutanal + NAD+ + H2O <=> 4-Trimethylammoniobutanoate + NADH + H+ (R03283, EC 1.2.1.3). Catalysed by aldehyde dehydrogenase (NAD+): Veis_2689, Veis_3004, Veis_3509, Veis_4500.

This pathway is Lysine degradation - Verminephrobacter eiseniae.
KEGG pathway vei00310
Class: Metabolism > Amino acid metabolism
